Organism: Acidiphilium cryptum JF-5. Proteins placed by automatic annotation (unreviewed entries).

Sub-pathway: UDP-alpha-D-glucuronate from UDP-alpha-D-glucose
Step 1 of 1: UDP-glucose 6-dehydrogenase (EC 1.1.1.22). Genes: Acry_0210 (A5FV06), Acry_1348 (A5FY77)
  UDP-alpha-D-glucose + 2 NAD(+) + H2O = UDP-alpha-D-glucuronate + 2 NADH + 3 H(+) [RHEA:23596]

Pathway: UDP-alpha-D-glucuronate biosynthesis (nucleotide-sugar biosynthesis) in Acidiphilium cryptum JF-5.
